Fatty acids biosynthesis in Aequorivita sublithincola DSM 14238

Genome GCF_000265385.1 (Bacteroidota); 15 of 15 orthologous groups present.

- AccA, Acetyl-CoA carboxylase alpha subunit (COG0825; EC 6.4.1.2): AEQSU_RS01365 (WP_014781056.1, 317 aa)
  hydrogencarbonate + acetyl-CoA + ATP = malonyl-CoA + ADP + phosphate + H(+)
- AccB, Biotin carboxyl carrier protein (COG0511): AEQSU_RS05580 (WP_014781884.1, 161 aa)
- AccC, Biotin carboxylase (COG0439; EC 6.3.4.14): AEQSU_RS14270 (WP_014783578.1, 536 aa)
  N(6)-biotinyl-L-lysyl-[protein] + hydrogencarbonate + ATP = N(6)-carboxybiotinyl-L-lysyl-[protein] + ADP + phosphate + H(+)
- AccD, Acetyl-CoA carboxylase beta subunit (COG0777; EC 6.4.1.2): AEQSU_RS02580 (WP_014781299.1, 291 aa)
  hydrogencarbonate + acetyl-CoA + ATP = malonyl-CoA + ADP + phosphate + H(+)
- FabD, Malonyl CoA-acyl carrier protein transacylase (COG0331; EC 2.3.1.39): AEQSU_RS03515 (WP_014781486.1, 293 aa)
  holo-[ACP] + malonyl-CoA = malonyl-[ACP] + CoA
- FabH, 3-oxoacyl-[acyl-carrier-protein] synthase III (COG0332; EC 2.3.1.41;EC 2.3.1.180): AEQSU_RS04590 (WP_014781693.1, 377 aa), AEQSU_RS05585 (WP_014781885.1, 332 aa), AEQSU_RS08600 (WP_014782472.1, 352 aa), AEQSU_RS10290 (WP_014782796.1, 335 aa)
  a fatty acyl-[ACP] + malonyl-[ACP] + H(+) = a 3-oxoacyl-[ACP] + holo-[ACP] + CO2; malonyl-[ACP] + acetyl-CoA + H(+) = 3-oxobutanoyl-[ACP] + CO2 + CoA
- FabG, 3-oxoacyl-[acyl-carrier-protein] reductase (COG1028; EC 1.1.1.100): AEQSU_RS01085 (WP_014781006.1, 293 aa), AEQSU_RS02310 (WP_014781244.1, 261 aa), AEQSU_RS03815 (WP_014781543.1, 259 aa), AEQSU_RS04615 (WP_014781698.1, 250 aa), AEQSU_RS11800 (WP_042492465.1, 523 aa), AEQSU_RS11995 (WP_014783128.1, 231 aa), AEQSU_RS13130 (WP_014783357.1, 248 aa), AEQSU_RS16680 (WP_014783411.1, 257 aa)
  a (3R)-hydroxyacyl-[ACP] + NADP(+) = a 3-oxoacyl-[ACP] + NADPH + H(+)
- FabA, 3-hydroxymyristoyl/3-hydroxydecanoyl-[acyl carrier protein] dehydratase (COG0764; EC 4.2.1.59): AEQSU_RS04505 (WP_014781676.1, 121 aa), AEQSU_RS13100 (WP_014783351.1, 468 aa), AEQSU_RS16675 (WP_014783410.1, 149 aa)
  a (3R)-hydroxyacyl-[ACP] = a (2E)-enoyl-[ACP] + H2O
- FabI, Enoyl-[acyl-carrier-protein] reductase (COG0623; EC 1.3.1.9): AEQSU_RS15925 (WP_014783905.1, 272 aa)
  a 2,3-saturated acyl-[ACP] + NAD(+) = a (2E)-enoyl-[ACP] + NADH + H(+)
- FabB, 3-oxoacyl-[acyl-carrier-protein] synthase (COG0304; EC 2.3.1.41): AEQSU_RS04525 (WP_014781680.1, 354 aa), AEQSU_RS04530 (WP_014781681.1, 400 aa), AEQSU_RS04550 (WP_014781685.1, 385 aa), AEQSU_RS04610 (WP_014781697.1, 406 aa), AEQSU_RS05335 (WP_014781834.1, 417 aa), AEQSU_RS13385 (WP_014783409.1, 423 aa)
  a fatty acyl-[ACP] + malonyl-[ACP] + H(+) = a 3-oxoacyl-[ACP] + holo-[ACP] + CO2
- PaaJ, Acetyl-CoA acetyltransferase (COG0183; EC 2.3.1.9): AEQSU_RS08840 (WP_014782519.1, 402 aa), AEQSU_RS14015 (WP_014783533.1, 392 aa), AEQSU_RS15000 (WP_014783719.1, 396 aa)
  2 acetyl-CoA = acetoacetyl-CoA + CoA
- FadB, 3-hydroxyacyl-CoA dehydrogenase (COG1250; EC 1.1.1.35): AEQSU_RS08825 (WP_014782516.1, 392 aa), AEQSU_RS14995 (WP_014783718.1, 802 aa), AEQSU_RS15850 (WP_042492617.1, 296 aa)
  a (3S)-3-hydroxyacyl-CoA + NAD(+) = a 3-oxoacyl-CoA + NADH + H(+)
- CaiD, Enoyl-CoA hydratase/carnithine racemase (COG1024; EC 4.2.1.17;EC 4.2.1.149): AEQSU_RS06420 (WP_014782049.1, 260 aa), AEQSU_RS08820 (WP_014782515.1, 260 aa), AEQSU_RS08860 (WP_014782523.1, 250 aa), AEQSU_RS14995 (WP_014783718.1, 802 aa)
  (1) a 4-saturated-(3S)-3-hydroxyacyl-CoA = a (3E)-enoyl-CoA + H2O. (2) a (3S)-3-hydroxyacyl-CoA = a (2E)-enoyl-CoA + H2O; (R)-carnitinyl-CoA = crotonobetainyl-CoA + H2O
- CaiA, Acyl-CoA dehydrogenase (COG1960; EC 1.3.99.-): AEQSU_RS06805 (WP_014782125.1, 454 aa), AEQSU_RS07860 (WP_014782330.1, 392 aa), AEQSU_RS08420 (WP_014782436.1, 380 aa), AEQSU_RS09870 (WP_014782719.1, 387 aa), AEQSU_RS15005 (WP_014783720.1, 602 aa)
- AcpP, Acyl carrier protein (COG0236): AEQSU_RS04535 (WP_014781682.1, 85 aa), AEQSU_RS04605 (WP_014781696.1, 80 aa), AEQSU_RS05330 (WP_014781833.1, 77 aa), AEQSU_RS13380 (WP_014783408.1, 83 aa)
